Gut microbiome atlas model msp_0880: genome-scale metabolic model of unclassified Muribaculaceae (metagenomic species pangenome msp_0880)
An automatically built model of a metagenomic species pangenome from the Human Gut Microbiome Atlas. It has no gene rules.

The model has 1461 reactions, 1448 metabolites and 0 genes. Metabolites by compartment: cytosol 1309, boundary 138, extracellularC 1.
The model file names no subsystems; reactions are grouped by the subsystem or pathway that their identifiers have in BiGG, VMH, KEGG or MetaCyc, so a group may be only a fragment of its pathway.

Subsystems (reactions, genes):
- Reactions with no subsystem: 446, 0
- Transport: 149, 0
- Exchange and demand reactions: 130, 0
- Purine metabolism: 57, 0
- Fatty acid biosynthesis: 45, 0
- Pyrimidine metabolism: 44, 0
- Cysteine and methionine metabolism: 19, 0
- Glycine, serine and threonine metabolism: 19, 0
- Amino sugar and nucleotide sugar metabolism: 18, 0
- Galactose metabolism: 18, 0
- Aminoacyl-tRNA biosynthesis: 18, 0
- Glycolysis / Gluconeogenesis: 17, 0
- Alanine, aspartate and glutamate metabolism: 16, 0
- Terpenoid backbone biosynthesis: 16, 0
- Starch and sucrose metabolism: 15, 0
- One carbon pool by folate: 15, 0
- Pentose phosphate pathway: 15, 0
- Porphyrin and chlorophyll metabolism: 13, 0
- Nicotinate and nicotinamide metabolism: 12, 0
- Folate biosynthesis: 12, 0
- Arginine and proline metabolism: 12, 0
- Phenylalanine, tyrosine and tryptophan biosynthesis: 12, 0
- Pantothenate and CoA biosynthesis: 11, 0
- Pyruvate metabolism: 11, 0
- Lysine biosynthesis: 11, 0
- Lipopolysaccharide biosynthesis: 11, 0
- Drug metabolism - other enzymes: 11, 0
- Glycerophospholipid metabolism: 10, 0
- Glycerolipid metabolism: 10, 0
- Riboflavin metabolism: 9, 0
- Thiamine metabolism: 9, 0
- Ubiquinone and other terpenoid-quinone biosynthesis: 9, 0
- Fructose and mannose metabolism: 9, 0
- Vitamin B6 metabolism: 8, 0
- Pentose and glucuronate interconversions: 8, 0
- Streptomycin biosynthesis: 8, 0
- Glyoxylate and dicarboxylate metabolism: 8, 0
- Histidine metabolism: 8, 0
- Fatty Acid Degradation: 8, 0
- Primary bile acid biosynthesis: 8, 0
- Peptidoglycan biosynthesis: 8, 0
- Valine, leucine and isoleucine degradation: 7, 0
- Propanoate metabolism: 7, 0
- Butanoate metabolism: 6, 0
- Sphingolipid metabolism: 6, 0
- Valine, leucine and isoleucine biosynthesis: 6, 0
- Nitrogen metabolism: 5, 0
- Citrate cycle (TCA cycle): 5, 0
- Glutathione metabolism: 5, 0
- Biotin metabolism: 5, 0
- Inositol phosphate metabolism: 5, 0
- Cyanoamino acid metabolism: 5, 0
- Steroid hormone biosynthesis: 5, 0
- Methane metabolism: 4, 0
- Tryptophan metabolism: 4, 0
- Ascorbate and aldarate metabolism: 4, 0
- Phenylpropanoid biosynthesis: 4, 0
- Taurine and hypotaurine metabolism: 3, 0
- D-Glutamine and D-glutamate metabolism: 3, 0
- beta-Alanine metabolism: 3, 0
- Sulfur metabolism: 3, 0
- Phenylalanine metabolism: 3, 0
- Aminobenzoate degradation: 3, 0
- Ether lipid metabolism: 3, 0
- Lipoic acid metabolism: 3, 0
- D-Alanine metabolism: 2, 0
- Carbon fixation in photosynthetic organisms: 2, 0
- Tyrosine metabolism: 2, 0
- L-idonate degradation: 2, 0
- Selenocompound metabolism: 2, 0
- Butirosin and neomycin biosynthesis: 2, 0
- Polyketide sugar unit biosynthesis: 2, 0
- superpathway of fatty acid biosynthesis II (plant): 2, 0
- (aminomethyl)phosphonate degradation: 1, 0
- pyruvate fermentation to acetate and lactate I: 1, 0
- superoxide radicals degradation: 1, 0
- glucose and glucose-1-phosphate degradation: 1, 0
- superpathway of chorismate metabolism: 1, 0
- beta-alanine biosynthesis II: 1, 0
- choline-O-sulfate degradation: 1, 0
- Synthesis and degradation of ketone bodies: 1, 0
- superpathway of (Kdo)2-lipid A biosynthesis: 1, 0
- succinoglycan biosynthesis: 1, 0
- 4-hydroxyphenylacetate degradation: 1, 0
- sedoheptulose bisphosphate bypass: 1, 0
- L-lysine biosynthesis I: 1, 0
- C5-Branched dibasic acid metabolism: 1, 0
- superpathway of pentose and pentitol degradation: 1, 0
- methylglyoxal degradation VI: 1, 0
- Lysine degradation: 1, 0
- D-Arginine and D-ornithine metabolism: 1, 0
- lactose degradation II: 1, 0
- Chlorocyclohexane and chlorobenzene degradation: 1, 0
- Biosynthesis of ansamycins: 1, 0
- Biosynthesis of vancomycin group antibiotics: 1, 0
- Caprolactam degradation: 1, 0
- colanic acid building blocks biosynthesis: 1, 0
- long-chain fatty acid activation: 1, 0
- N-Glycan biosynthesis: 1, 0
- S-adenosyl-L-methionine cycle I: 1, 0
- Glycosphingolipid biosynthesis - ganglio series: 1, 0
- Penicillin and cephalosporin biosynthesis: 1, 0
- Steroid biosynthesis: 1, 0
- UREA CYCLE: 1, 0
- vancomycin resistance I: 1, 0
- Biosynthesis of unsaturated fatty acids: 1, 0
- Styrene degradation: 1, 0
- enterobacterial common antigen biosynthesis: 1, 0
- superpathway of cytosolic glycolysis (plants), pyruvate dehydrogenase and TCA cycle: 1, 0
- palmitate biosynthesis I (animals and fungi): 1, 0
- spermine and spermidine degradation I: 1, 0
- superpathway of phospholipid biosynthesis I (bacteria): 1, 0
- Flavone and flavonol biosynthesis: 1, 0
- Geraniol degradation: 1, 0
- Phosphonate and phosphinate metabolism: 1, 0
- sulfide oxidation III (persulfide dioxygenase): 1, 0
- ATP biosynthesis: 1, 0
- L-leucine degradation I: 1, 0

Biomass reaction Biomass_Bacteria: 54.613 H2O + 59.98 ATP + 0.001787 NAD + 4.5e-05 NADH + 0.000335 NADPH + 0.000112 NADP + 0.000168 CoA + 0.01128 NH3 + 0.000223 FAD + 0.000223 Pyridoxal phosphate + 0.000223 S-Adenosyl-L-methionine + 0.000279 Acetyl-CoA + 0.2557 L-Glutamate + 0.000223 Heme + 0.003008 Mn2+ + 0.5953 Glycine + 0.003008 Zn2+ + 0.4991 L-Alanine + 0.2091 GTP + 0.3334 L-Lysine + 0.2342 L-Aspartate + 0.000223 GSH + 0.00376 Sulfate + 0.2874 L-Arginine + 0.1298 CTP + 0.2557 L-Glutamine + 0.2097 L-Serine + 0.000223 TPP + 0.003008 Cu2+ + 0.1493 L-Methionine + 0.1401 UTP + 0.004512 Ca2+ + 0.05523 L-Tryptophan + 0.18 L-Phenylalanine + 0.134 L-Tyrosine + 3.1e-05 Malonyl-CoA + 9.8e-05 Succinyl-CoA + 0.08899 L-Cysteine + 0.000223 Tetrahydrofolate + 0.004512 Cl- + 0.4378 L-Leucine + 0.02481 dATP + 0.03327 Putrescine + 0.0921 L-Histidine + 0.000223 5-10-Methylenetetrahydrofolate + 0.2148 L-Proline + 0.2342 L-Asparagine + 0.003008 Co2+ + 0.4119 L-Valine + 0.2465 L-Threonine + 0.000223 10-Formyltetrahydrofolate + 0.000223 Chorismate + 0.000223 Riboflavin + 0.02561 dGTP + 0.007519 Mg + 0.006744 Spermidine + 0.2823 L-Isoleucine + 0.000223 5-Methyltetrahydrofolate + 0.02561 dCTP + 0.02481 TTP + 0.000223 Siroheme + 5.5e-05 Bactoprenyl diphosphate + 0.006767 Fe2+ + 0.006767 fe3 + 0.001345 two linked disacharide tripeptide murein units (uncrosslinked, middle of chain) + 0.000605 two disacharide linked murein units, tripeptide crosslinked tetrapeptide (A2pm->D-ala) (middle of chain) + 0.005381 two linked disacharide tetrapeptide murein units (uncrosslinked, middle of chain) + 0.005448 two disacharide linked murein units, tetrapeptide corsslinked tetrapeptide (A2pm->D-ala) (middle of chain) + 0.000673 three disacharide linked murein units (tetrapeptide crosslinked tetrapeptide (A2pm->D-ala) & tetrapeptide corsslinked tetrapeptide (A2pm->D-ala)) (middle of chain) => 59.81 ADP + 58.8062 Phosphate + 0.7498 PPi + 59.81 H+ + Biomass